One subsystem of EMBL GEMs Leptospira wolffii serovar Khorat str Khorat H2, a genome-scale metabolic model of Leptospira wolffii serovar Khorat str Khorat H2: 57 reactions and 37 genes.
The model file names no subsystems; reactions are grouped by the subsystem or pathway that their identifiers have in BiGG, VMH, KEGG or MetaCyc, so a group may be only a fragment of its pathway.

reaction | equation | compartment | EC | gene rule | PMID
5-dehydro-D-gluconate reductase | 5-Dehydro-D-gluconate + H+ + NADPH <-> D-Gluconate + NADP+ | cytosol | 1.1.1.69 | WP_016546401.1 | -
Arabinose-5-phosphate isomerase | D-Ribulose 5-phosphate <-> D-Arabinose 5-phosphate | cytosol | 5.3.1.13 | WP_016546114.1 | -
Alcohol dehydrogenase (methanol) | Methanol + NAD+ <-> Formaldehyde + H+ + NADH | cytosol | 1.1.1.244 | WP_016543874.1 | -
Alcohol dehydrogenase (glycerol) | D-Glyceraldehyde + H+ + NADH <-> Glycerol + NAD+ | cytosol | 1.1.1.72 | WP_016543874.1 | -
Glycerol kinase | ATP + Glycerol -> ADP + Glycerol 3-phosphate + H+ | cytosol | 2.7.1.30 | WP_016544721.1 | -
Glycerol-3-phosphate dehydrogenase (NADP) | Glycerol 3-phosphate + NADP+ <-> Dihydroxyacetone phosphate + H+ + NADPH | cytosol | 1.1.1.94 | WP_016545427.1 or WP_016546876.1 | -
Glycerol-3-phosphatase | Glycerol 3-phosphate + H2O -> Glycerol + Phosphate | cytosol | 3.1.3.21 | WP_016545625.1 | -
Alcohol dehydrogenase (butanol) | NAD+ + Butanol <-> Butanal + H+ + NADH | cytosol | 1.1.1, 1.1.1.- | WP_016543874.1 | -
Aldehyde dehydrogenase (butanal, NAD) | Butanal + H2O + NAD+ -> Butyrate (n-C4:0) + 2 H+ + NADH | cytosol | - | WP_016547435.1 | -
Aldehyde dehydrogenase (acetaldehyde, NAD) | Acetaldehyde + H2O + NAD+ -> Acetate + 2 H+ + NADH | cytosol | 1.2.1.5 | WP_016543805.1 or WP_016547435.1 | -
Aldehyde dehydrogenase (acetaldehyde, NADP) | Acetaldehyde + H2O + NADP+ -> Acetate + 2 H+ + NADPH | cytosol | 1.2.1.5 | WP_016543805.1 | -
Aldehyde dehydrogenase (propanal, NADP) | H2O + NADP+ + Propanal -> 2 H+ + NADPH + Propionate (n-C3:0) | cytosol | - | WP_016543805.1 | -
Acetate-CoA ligase (ADP-forming) | ATP + CoA + Propionate (n-C3:0) -> ADP + Phosphate + Propanoyl-CoA | cytosol | 6.2.1.13 | WP_016546336.1 | -
Pyruvate synthase | 2-Oxobutanoate + CoA + Ferredoxin (oxidized form 4:2) <-> CO2 + H+ + Propanoyl-CoA + Ferredoxin (reduced form 4:2) | cytosol | - | - | -
3-methyl-2-oxopentanoate dehydrogenase (ferredoxin) | (S)-3-Methyl-2-oxopentanoate + CoA + Ferredoxin (oxidized form 4:2) <-> CO2 + H+ + 2-Methylbutanoyl-CoA + Ferredoxin (reduced form 4:2) | cytosol | - | - | -
N-acetyl-D-mannosamine kinase | N-Acetyl-D-mannosamine + ATP -> N-Acetyl-D-mannosamine 6-phosphate + ADP + H+ | cytosol | 2.7.1.60 | WP_016544588.1 | -
N-acetylmannosamine 6-phosphate epimerase | N-Acetyl-D-mannosamine 6-phosphate <-> N-Acetyl-D-glucosamine 6-phosphate | cytosol | 5.1.3.9 | - | -
L-fucose isomerase | D Arabinose <-> D-Ribulose | cytosol | 5.3.1.3 | WP_016544258.1 | -
L-arabinose isomerase | L-Arabinose <-> L-Ribulose | cytosol | 5.3.1.4 | - | -
L-ribulokinase (L-ribulose) | ATP + L-Ribulose -> ADP + H+ + L-Ribulose 5-phosphate | cytosol | 2.7.1.16 | WP_016545304.1 | -
L-ribulose-phosphate 4-epimerase | L-Ribulose 5-phosphate <-> D-Xylulose 5-phosphate | cytosol | 5.1.3.4 | WP_016547236.1 | -
3,5-cyclic-nucleotide phosphodiesterase | H2O + Cyclic diguanosine monophosphate -> H+ + 5-Phosphoguanylyl(3->5)guanosine | cytosol | - | WP_016544459.1 or WP_016544655.1 or WP_016544710.1 or WP_016545453.1 or WP_016546945.1 or WP_040507570.1 or WP_040508012.1 | -
D(-)-tartrate dehydratase | D-tartrate -> H2O + Oxaloacetate | cytosol | 4.2.1.81 | WP_016546435.1 | -
Fructose-1-phosphate kinase | ATP + D-Fructose 1-phosphate -> ADP + D-Fructose 1,6-bisphosphate + H+ | cytosol | 2.7.1.56 | - | -
A-galactosidase (melibiose) | H2O + Melibiose -> D-Galactose + D-Glucose | cytosol | 3.2.1.22 | WP_016543849.1 | -
Galactokinase | ATP + D-Galactose <-> ADP + Alpha-D-Galactose 1-phosphate + H+ | cytosol | 2.7.1.6 | WP_040509975.1 | -
UDPglucose--hexose-1-phosphate uridylyltransferase | Alpha-D-Galactose 1-phosphate + UDPglucose <-> D-Glucose 1-phosphate + UDPgalactose | cytosol | 2.7.7.12 | - | -
UDPglucose 4-epimerase | UDPglucose <-> UDPgalactose | cytosol | 5.1.3.2 | WP_016545058.1 or WP_016546161.1 or WP_016546291.1 | -
B-galactosidase | H2O + Lactose -> D-Galactose + D-Glucose | cytosol | 3.2.1.23 | WP_016546174.1 | -
B-galactosidase | H2O + Lactose -> D-Galactose + D-Glucose | periplasm | 3.2.1.23 | - | -
Lactaldehyde dehydrogenase | H2O + L-Lactaldehyde + NAD+ -> 2 H+ + L-Lactate + NADH | cytosol | 1.2.1.22 | WP_016543805.1 or WP_016547435.1 | -
Lacaldehyde reductase (S-propane-1,2-diol forming) | H+ + L-Lactaldehyde + NADH <-> (S)-Propane-1,2-diol + NAD+ | cytosol | 1.1.1.77 | WP_016543874.1 or WP_016547435.1 | -
Maltodextrin glucosidase (maltoheptaose) | H2O + Maltoheptaose -> D-Glucose + Maltohexaose | cytosol | 3.2.1.20 | WP_016546050.1 | -
Maltodextrin glucosidase (maltohexaose) | H2O + Maltohexaose -> D-Glucose + Maltopentaose | cytosol | 3.2.1.20 | WP_016546050.1 | -
Maltodextrin glucosidase (maltopentaose) | H2O + Maltopentaose -> D-Glucose + Maltotetraose | cytosol | 3.2.1.74 | WP_016546050.1 | -
Maltodextrin glucosidase (maltotetraose) | H2O + Maltotetraose -> D-Glucose + Maltotriose | cytosol | - | WP_016546050.1 | -
Maltodextrin glucosidase (maltotriose) | H2O + Maltotriose -> D-Glucose + Maltose | cytosol | 3.2.1.20 | WP_016546050.1 | -
Methylmalonyl-CoA mutase | Succinyl-CoA -> (S)-Methylmalonyl-CoA | cytosol | - | WP_016545765.1 | -
Methylmalonyl-CoA decarboxylase | H+ + (S)-Methylmalonyl-CoA -> CO2 + Propanoyl-CoA | cytosol | 4.1.1.9 | - | -
Methylmalonyl-CoA epimerase | (R)-Methylmalonyl-CoA <-> (S)-Methylmalonyl-CoA | cytosol | 5.1.99.1 | WP_016543499.1 | -
Methylmalonyl-CoA mutase | Succinyl-CoA -> (R)-Methylmalonyl-CoA | cytosol | 5.4.99.2 | WP_016545765.1 or (WP_016545661.1 and WP_016545765.1) | -
Phosphoglycolate phosphatase | 2-Phosphoglycolate + H2O -> Glycolate + Phosphate | cytosol | 3.1.3.18 | WP_016545037.1 | -
Glycolate oxidase | Glycolate + Ubiquinone-8 -> Glyoxylate + Ubiquinol-8 | cytosol | - | WP_016543808.1 | -
Glycolate oxidase | Glycolate + Menaquinone 8 -> Glyoxylate + Menaquinol 8 | cytosol | - | WP_016543808.1 | -
Glycolate oxidase | 2-Demethylmenaquinone 8 + Glycolate -> 2-Demethylmenaquinol 8 + Glyoxylate | cytosol | - | WP_016543808.1 | -
Phosphomannomutase | D-Mannose 1-phosphate <-> D-Mannose 6-phosphate | cytosol | 5.4.2.8 | WP_016544311.1 or WP_016546878.1 | -
Mannose-6-phosphate isomerase | D-Mannose 6-phosphate <-> D-Fructose 6-phosphate | cytosol | 5.3.1.8 | WP_016547112.1 | -
D-fructose 6-phosphate phosphatase | D-Fructose 6-phosphate + H2O -> D-Fructose + Phosphate | cytosol | - | WP_016545625.1 | -
Hexokinase (D-fructose:ATP) | ATP + D-Fructose -> ADP + D-Fructose 6-phosphate + H+ | cytosol | 2.7.1.4 | - | -
Mannose 6-phosphate phosphatase | H2O + D-Mannose 6-phosphate -> D-Mannose + Phosphate | cytosol | - | WP_016545625.1 | -
Hexokinase (D-mannose:ATP) | ATP + D-Mannose -> ADP + H+ + D-Mannose 6-phosphate | cytosol | 2.7.1.7 | - | -
Sucrose hydrolyzing enzyme | H2O + Sucrose -> D-Fructose + D-Glucose | cytosol | 3.2.1.48 | WP_016546050.1 | -
Trehalose-6-phosphate hydrolase | H2O + Alpha,alpha'-Trehalose 6-phosphate -> D-Glucose 6-phosphate + D-Glucose | cytosol | 3.2.1.93 | WP_016546050.1 | -
Xylose isomerase | D-Xylose <-> D-Xylulose | cytosol | 5.3.1.5 | - | -
Xylulokinase | ATP + D-Xylulose -> ADP + H+ + D-Xylulose 5-phosphate | cytosol | 2.7.1.17 | WP_016545304.1 | -
Ribose 5-phosphate phosphatase | H2O + Alpha-D-Ribose 5-phosphate -> Phosphate + D-Ribose | cytosol | - | WP_016545625.1 | -
Ribokinase | ATP + D-Ribose -> ADP + H+ + Alpha-D-Ribose 5-phosphate | cytosol | 2.7.1.15 | - | -

Subsystem: Alternate Carbon Metabolism